# Tryptophan metabolism - Lentibacter algarum
KEGG pathway lalg00380
Organism: Lentibacter algarum (Prokaryotes > Bacteria > Alphaproteobacteria > Lentibacter)
Genes are placed on KEGG's reference pathway by orthology. The organism may not use every step.
Class: Metabolism > Amino acid metabolism

[Reactions]
- L-Tryptophan => L-Formylkynurenine. L-Tryptophan + Oxygen <=> L-Formylkynurenine (R00678, EC 1.13.11.11). Catalysed by tryptophan 2,3-dioxygenase: kynA (LentiSH36_02542).
- 3-Hydroxy-L-kynurenine => 3-Hydroxyanthranilate. 3-Hydroxy-L-kynurenine + H2O <=> 3-Hydroxyanthranilate + L-Alanine (R02668, EC 3.7.1.3). Catalysed by kynureninase: kynU (LentiSH36_00934).
- 5-Hydroxy-L-tryptophan => Serotonin. 5-Hydroxy-L-tryptophan <=> Serotonin + CO2 (R02701, EC 4.1.1.28). Catalysed by aromatic-L-amino-acid/L-tryptophan decarboxylase: LentiSH36_00903.
- L-Tryptophan => Tryptamine. L-Tryptophan <=> Tryptamine + CO2 (R00685, EC 4.1.1.105, 4.1.1.28). Catalysed by aromatic-L-amino-acid/L-tryptophan decarboxylase: LentiSH36_00903.
- 3-Hydroxyanthranilate => Cinnavalininate. 2 3-Hydroxyanthranilate + 4 Oxygen <=> Cinnavalininate + 2 Superoxide + 2 Hydrogen peroxide + 2 H+ (R02670, EC 1.11.1.21). Catalysed by catalase-peroxidase: LentiSH36_00130.
- Indole-3-acetaldehyde => Indole-3-acetate. Indole-3-acetaldehyde + NAD+ + H2O <=> Indole-3-acetate + NADH + H+ (R02678, EC 1.2.1.3). Catalysed by aldehyde dehydrogenase (NAD+): LentiSH36_02416, LentiSH36_02664, LentiSH36_02809, LentiSH36_00071.
- (Indol-3-yl)acetamide => Indole-3-acetate. (Indol-3-yl)acetamide + H2O <=> Indole-3-acetate + Ammonia (R03096, EC 3.5.1.4). Catalysed by amidase: LentiSH36_01562.
- L-Formylkynurenine => Formylanthranilate. L-Formylkynurenine + H2O <=> Formylanthranilate + L-Alanine (R03936, EC 3.7.1.3). Catalysed by kynureninase: kynU.
- L-Kynurenine => Anthranilate. L-Kynurenine + H2O <=> Anthranilate + L-Alanine (R00987, EC 3.7.1.3). Catalysed by kynureninase: kynU.
- 2-Oxoadipate => Glutaryl-CoA. 2-Oxoadipate + CoA + NAD+ <=> Glutaryl-CoA + CO2 + NADH + H+ (R01933, EC 1.2.1.-). Catalysed by dihydrolipoyl dehydrogenase: lpdA2 (LentiSH36_01413), lpd2 (LentiSH36_00600); 2-oxoglutarate dehydrogenase E2 component (dihydrolipoamide succinyltransferase): sucB (LentiSH36_00602).
- Glutaryl-CoA => Crotonoyl-CoA. Glutaryl-CoA + Electron-transferring flavoprotein <=> Crotonoyl-CoA + Reduced electron-transferring flavoprotein + CO2 (R02488, EC 1.3.8.6). Catalysed by glutaryl-CoA dehydrogenase: LentiSH36_01230.
- Crotonoyl-CoA => (S)-3-Hydroxybutanoyl-CoA. (S)-3-Hydroxybutanoyl-CoA <=> Crotonoyl-CoA + H2O (R03026, EC 4.2.1.17). Catalysed by 3-hydroxyacyl-CoA dehydrogenase / enoyl-CoA hydratase / 3-hydroxybutyryl-CoA epimerase: fadJ (LentiSH36_00204).
- (S)-3-Hydroxybutanoyl-CoA => Acetoacetyl-CoA. (S)-3-Hydroxybutanoyl-CoA + NAD+ <=> Acetoacetyl-CoA + NADH + H+ (R01975, EC 1.1.1.35). Catalysed by 3-hydroxyacyl-CoA dehydrogenase / enoyl-CoA hydratase / 3-hydroxybutyryl-CoA epimerase: fadJ.
- Acetoacetyl-CoA => Acetyl-CoA. 2 Acetyl-CoA <=> CoA + Acetoacetyl-CoA (R00238, EC 2.3.1.16, 2.3.1.9). Catalysed by acetyl-CoA C-acetyltransferase: phaA (LentiSH36_01914), fadA1 (LentiSH36_02056), LentiSH36_02929, LentiSH36_00091, fadA2 (LentiSH36_00206).
- 5-Hydroxykynurenine => 5-Hydroxykynurenamine. 5-Hydroxykynurenamine + CO2 <=> 5-Hydroxykynurenine (R04909, EC 4.1.1.28). Catalysed by aromatic-L-amino-acid/L-tryptophan decarboxylase: LentiSH36_00903.
- 5-Hydroxyindoleacetaldehyde => 5-Hydroxyindoleacetate. 5-Hydroxyindoleacetaldehyde + NAD+ + H2O <=> 5-Hydroxyindoleacetate + H+ + NADH (R04903, EC 1.2.1.3). Catalysed by aldehyde dehydrogenase (NAD+): LentiSH36_02416, LentiSH36_02664, LentiSH36_02809, LentiSH36_00071.
